CDP-diacylglycerol biosynthesis in Methylobacterium symbioticum

Class: Phospholipid metabolism. Proteins placed by automatic annotation (unreviewed entries).

Sub-pathway: CDP-diacylglycerol from sn-glycerol 3-phosphate
Step 3 of 3: phosphatidate cytidylyltransferase (EC 2.7.7.41). Genes: cdsA (MET9862_02672, A0A509ED33)
  a 1,2-diacyl-sn-glycero-3-phosphate + CTP + H(+) = a CDP-1,2-diacyl-sn-glycerol + diphosphate [RHEA:16229]
